Predicted complex CD72-SIGLEC10-SIGLEC16
Organism: Homo sapiens
Complex Portal accession: CPX-10943

Components:
1. SIGLEC16 (Sialic acid-binding Ig-like lectin 16, UniProt A6NMB1)
2. CD72 (B-cell differentiation antigen CD72, UniProt P21854)
3. SIGLEC10 (Sialic acid-binding Ig-like lectin 10, UniProt Q96LC7)

hu.MAP: huMAP3_04138.1
Evidence: machine learning method evidence used in automatic assertion (ECO:0008004)